Organism: Clostridium cylindrosporum DSM 605. Proteins placed by automatic annotation (unreviewed entries).

Sub-pathway: D-alanine from L-alanine
Step 1 of 1: alanine racemase (EC 5.1.1.1). Genes: alr (CLCY_1c03470, A0A0J8D9Z2)
  L-alanine = D-alanine [RHEA:20249]

Pathway: D-alanine biosynthesis (amino-acid biosynthesis) in Clostridium cylindrosporum DSM 605.
